Lipoprotein biosynthesis (N-acyl transfer) in Chitinophaga jiangningensis

Class: Protein modification. Proteins placed by automatic annotation (unreviewed entries).

Member: apolipoprotein N-acyltransferase (EC 2.3.1.269). Genes: lnt (SAMN05444266_101458, A0A1M6W2V3)
  N-terminal S-1,2-diacyl-sn-glyceryl-L-cysteinyl-[lipoprotein] + a glycerophospholipid = N-acyl-S-1,2-diacyl-sn-glyceryl-L-cysteinyl-[lipoprotein] + a 2-acyl-sn-glycero-3-phospholipid + H(+) [RHEA:48228]
